A KEGG organism pathway
Organism: Brevundimonas sp. AJA228-03 (Prokaryotes > Bacteria > Alphaproteobacteria > Brevundimonas)
Genes are placed on KEGG's reference pathway by orthology. The organism may not use every step.

Genes:
  mutS (HZ989_02600): DNA mismatch repair protein MutS [K03555]
  mutL (HZ989_09005): DNA mismatch repair endonuclease MutL [K03572]
  HZ989_10305: UvrD-helicase domain-containing protein [K03657; EC 5.6.2.4]
  HZ989_09365: exodeoxyribonuclease VII large subunit [K03601; EC 3.1.11.6]
  HZ989_05870: exodeoxyribonuclease VII small subunit [K03602; EC 3.1.11.6]
  recJ (HZ989_09715): single-stranded-DNA-specific exonuclease RecJ [K07462; EC 3.1.-.-]
  ssb (HZ989_06470): single-stranded DNA-binding protein [K03111]
  dnaE (HZ989_11570): DNA polymerase III subunit alpha [K02337; EC 2.7.7.7]
  HZ989_01690: DNA polymerase III subunit beta [K02338; EC 2.7.7.7]
  HZ989_03665: DNA polymerase III subunit gamma/tau [K02343; EC 2.7.7.7]
  HZ989_02425: DNA polymerase III subunit delta [K02340; EC 2.7.7.7]
  HZ989_10135: DNA polymerase III subunit delta' [K02341; EC 2.7.7.7]
  dnaQ (HZ989_02510): DNA polymerase III subunit epsilon [K02342; EC 2.7.7.7]
  HZ989_11940: DNA polymerase III subunit chi [K02339; EC 2.7.7.7]
  ligA (HZ989_07115): NAD-dependent DNA ligase LigA [K01972; EC 6.5.1.2]

The pathway described above: Mismatch repair - Brevundimonas sp. AJA228-03
KEGG pathway brea03430
Class: Genetic Information Processing > Replication and repair

DNA mismatch repair (MMR) is a highly conserved biological pathway that plays a key role in maintaining genomic stability. MMR corrects DNA mismatches generated during DNA replication, thereby preventing mutations from becoming permanent in dividing cells. MMR also suppresses homologous recombination and was recently shown to play a role in DNA damage signaling. Defects in MMR are associated with genome-wide instability, predisposition to certain types of cancer including HNPCC, resistance to certain chemotherapeutic agents, and abnormalities in meiosis and sterility in mammalian systems. The Escherichia coli MMR pathway has been extensively studied and is well characterized. In E. coli, the mismatch-activated MutS-MutL-ATP complex licenses MutH to incise the nearest unmethylated GATC sequence. UvrD and an exonuclease generate a gap. This gap is filled by pol III and DNA ligase. The GATC sites are then methylated by Dam. Several human MMR proteins have been identified based on their homology to E. coli MMR proteins. These include human homologs of MutS and MutL. Although E. coli MutS and MutL proteins are homodimers, human MutS and MutL homologs are heterodimers. The role of hemimethylated dGATC sites as a signal for strand discrimination is not conserved from E. coli to human. Human MMR is presumed to be nick-directed in vivo, and is thought to discriminate daughter and template strands using a strand-specific nick.
